Nucleotide salvage pathway in Klebsiella pneumoniae CHS222
Subsystem of AGORA2 Klebsiella pneumoniae CHS222, a genome-scale metabolic model of Klebsiella pneumoniae CHS222, version 2.01. It holds 4 reactions and 4 genes.
Reactions are grouped by the subsystem they have in other AGORA2 strains.

reaction | equation | compartment | EC | gene rule | PMID
ADPT: Adenine Phosphoribosyltransferase | Adenine + 5-Phospho-alpha-D-ribose 1-diphosphate => AMP + Diphosphate | cytoplasm | 2.4.2.7, 2.4.2.8 | Klebsiella_pneumoniae_CHS222__.RAST.CDS.3923 | -
GUAPRT: Guanine Phosphoribosyltransferase | Guanine + 5-Phospho-alpha-D-ribose 1-diphosphate => GMP + Diphosphate | cytoplasm | 2.4.2.22, 2.4.2.7, 2.4.2.8 | Klebsiella_pneumoniae_CHS222__.RAST.CDS.3588 or Klebsiella_pneumoniae_CHS222__.RAST.CDS.3702 | -
HXPRT: Hypoxanthine Phosphoribosyltransferase (Hypoxanthine) | Hypoxanthine + 5-Phospho-alpha-D-ribose 1-diphosphate => IMP + Diphosphate | cytoplasm | 2.4.2.8 | Klebsiella_pneumoniae_CHS222__.RAST.CDS.3588 | -
UPPRT: uracil phosphoribosyltransferase | 5-Phospho-alpha-D-ribose 1-diphosphate + uracil => Diphosphate + UMP | cytoplasm | 2.4.2.9 | Klebsiella_pneumoniae_CHS222__.RAST.CDS.1249 and unknown gene | -